EMBL GEMs Paracoccus halophilus JCM 14014: Glutamate metabolism
Organism: Paracoccus halophilus JCM 14014
3 reactions and 5 genes.
The model file names no subsystems; reactions are grouped by the subsystem or pathway that their identifiers have in BiGG, VMH, KEGG or MetaCyc, so a group may be only a fragment of its pathway.

reaction | equation | compartment | EC | gene rule | PMID
GLNS: Glutamine synthetase | ATP + L-Glutamate + Ammonium => ADP + L-Glutamine + H+ + Phosphate | cytosol | 6.3.1.2 | WP_036740307.1 or WP_036741141.1 | -
GLUSy: Glutamate synthase (NADPH) | 2-Oxoglutarate + L-Glutamine + H+ + NADPH => 2 L-Glutamate + NADP+ | cytosol | 1.4.1.13 | WP_036740750.1 and WP_052081377.1 | -
GLUDy: Glutamate dehydrogenase (NADP) | L-Glutamate + H2O + NADP+ <=> 2-Oxoglutarate + H+ + NADPH + Ammonium | cytosol | 1.4.1.4 | WP_036739198.1 | -

Genes: WP_036740307.1, WP_036741141.1, WP_036739198.1, WP_036740750.1, WP_052081377.1